One subsystem of EMBL GEMs Acidocella facilis ATCC 35904, a genome-scale metabolic model of Acidocella facilis ATCC 35904: 19 reactions and 25 genes.
The model file names no subsystems; reactions are grouped by the subsystem or pathway that their identifiers have in BiGG, VMH, KEGG or MetaCyc, so a group may be only a fragment of its pathway.

1. Calcium transport via ABC system, EC 3.6.3.8
   ATP [cytosol] + H2O [cytosol] + Calcium [extracellular space] => ADP [cytosol] + Calcium [cytosol] + H+ [cytosol] + Phosphate [cytosol]
   Genes: WP_026440707.1

2. Cytochrome oxidase bd (ubiquinol-8: 2 protons)
   2 H+ [cytosol] + 0.5 O2 [cytosol] + Ubiquinol-8 [cytosol] => H2O [cytosol] + Ubiquinone-8 [cytosol] + 2 H+ [extracellular space]
   Genes: WP_026438963.1 and WP_026438964.1

3. Cytochrome oxidase bd (ubiquinol-8: 2 protons) (periplasm)
   2 H+ [cytosol] + 0.5 O2 [cytosol] + Ubiquinol-8 [cytosol] => H2O [cytosol] + Ubiquinone-8 [cytosol] + 2 H+ [periplasm]
   Genes: (WP_026438963.1 and WP_026438964.1) or (WP_026438986.1 and WP_026438987.1)

4. Cytochrome oxidase bd (plastocianine-8  2 protons) (periplasm)
   0.5 O2 + Plastoquinol => H2O + Plastoquinone  (periplasm)
   Genes: WP_026438986.1 and WP_026438987.1

5. Cytochrome oxidase bo3 (ubiquinol-8: 2.5 protons)
   2.5 H+ [cytosol] + 0.5 O2 [cytosol] + Ubiquinol-8 [cytosol] => H2O [cytosol] + Ubiquinone-8 [cytosol] + 2.5 H+ [extracellular space]
   Genes: WP_008492105.1 and WP_026440482.1 and WP_026440483.1 and WP_081822264.1

6. Cytochrome oxidase bo3 (ubiquinol-8: 4 protons) (periplasm)
   4 H+ [cytosol] + 0.5 O2 [cytosol] + Ubiquinol-8 [cytosol] => H2O [cytosol] + Ubiquinone-8 [cytosol] + 4 H+ [periplasm]
   Genes: (WP_008492105.1 and WP_008493270.1 and WP_026440483.1 and WP_081822264.1) or (WP_008492105.1 and WP_026440482.1 and WP_026440483.1 and WP_081822264.1)

7. Glycerol-3-phosphate dehydrogenase (ubiquinone-8)
   Glycerol 3-phosphate + Ubiquinone-8 => Dihydroxyacetone phosphate + Ubiquinol-8  (cytosol)
   Genes: WP_026438993.1

8. D-lactate dehydrogenase
   D-Lactate + Ubiquinone-8 => Pyruvate + Ubiquinol-8  (cytosol)
   Genes: WP_026438974.1

9. L-Lactate dehydrogenase (ubiquinone), EC 1.1.2.3
   L-Lactate + Ubiquinone-8 => Pyruvate + Ubiquinol-8  (cytosol)
   Genes: WP_026440365.1

10. NADPH Quinone Reductase (Ubiquinone-8)
   H+ + NADPH + Ubiquinone-8 => NADP+ + Ubiquinol-8  (cytosol)
   Genes: WP_026439069.1

11. NAD transhydrogenase, EC 1.6.1.3
   NAD+ + NADPH => NADH + NADP+  (cytosol)
   Genes: WP_008494444.1 and WP_026439697.1

12. Nitrite Reductase (NADH), EC 1.7.1.4
   5 H+ + 3 NADH + Nitrite => 2 H2O + 3 NAD+ + Ammonium  (cytosol)
   Genes: WP_026439836.1 and WP_026439837.1

13. QRr
   H+ + NADPH + Ubiquinone => NADP+ + Ubiquinol  (cytosol)
   Genes: WP_026439291.1

14. NAD(P) transhydrogenase, EC 1.6.1.1
   NADH [cytosol] + NADP+ [cytosol] + 2 H+ [extracellular space] => 2 H+ [cytosol] + NAD+ [cytosol] + NADPH [cytosol]
   Genes: WP_008494444.1 and WP_026439697.1

15. NAD(P) transhydrogenase (periplasm), EC 1.6.1.1
   NADH [cytosol] + NADP+ [cytosol] + 2 H+ [periplasm] => 2 H+ [cytosol] + NAD+ [cytosol] + NADPH [cytosol]
   Genes: WP_008494444.1 and WP_026439697.1

16. Thioredoxin reductase (NADPH), EC 1.8.1.9
   H+ + NADPH + Oxidized thioredoxin => NADP+ + Reduced thioredoxin  (cytosol)
   Genes: WP_026438798.1 or WP_026439571.1 or WP_026439682.1 or WP_026440747.1 or WP_051622241.1 or (WP_026439682.1 and WP_026440747.1) or (WP_026440747.1 and WP_035179512.1)

17. Cytochrome oxidase bd (menaquinol-8: 2 protons) (periplasm)
   2 H+ [cytosol] + Menaquinol 8 [cytosol] + 0.5 O2 [cytosol] => H2O [cytosol] + Menaquinone 8 [cytosol] + 2 H+ [periplasm]
   Genes: WP_026438963.1 and WP_026438964.1

18. L-Lactate dehydrogenase (menaquinone), EC 1.1.2.3
   L-Lactate + Menaquinone 8 => Menaquinol 8 + Pyruvate  (cytosol)
   Genes: WP_026440365.1

19. Tetrathionate Dehydrogenase menaquinone 8  periplasm
   Menaquinol 8 [cytosol] + Tetrathionate [periplasm] => Menaquinone 8 [cytosol] + 2 H+ [periplasm] + 2 Thiosulfate [periplasm]

Genes: WP_026440707.1, WP_026438963.1, WP_026438964.1, WP_026438986.1, WP_026438987.1, WP_008492105.1, WP_026440482.1, WP_026440483.1, WP_081822264.1, WP_008493270.1, WP_026438993.1, WP_026438974.1, WP_026440365.1, WP_026439069.1, WP_008494444.1, WP_026439697.1, WP_026439836.1, WP_026439837.1, WP_026439291.1, WP_026438798.1, WP_026439571.1, WP_026439682.1, WP_026440747.1, WP_051622241.1, WP_035179512.1

Subsystem: Oxidative Phosphorylation